Organism: Chondrus crispus
Source: MapMan bin assignment (Mercator4 X4, Ensembl Plants 39)

Genes assigned to this bin (1):
- CHC_T00001378001 (hypothetical protein)

MapMan bin: Protein translocation > endoplasmic reticulum > co-translational insertion system > SRP (signal recognition particle) receptor complex > SR-beta component
Identifier: 23.3.1.2.2
Parent bin: Protein translocation > endoplasmic reticulum > co-translational insertion system > SRP (signal recognition particle) receptor complex
